One subsystem of EMBL GEMs Domibacillus aminovorans DSM 4337, a genome-scale metabolic model of Domibacillus aminovorans DSM 4337: 4 reactions and 2 genes.
The model file names no subsystems; reactions are grouped by the subsystem or pathway that their identifiers have in BiGG, VMH, KEGG or MetaCyc, so a group may be only a fragment of its pathway.

1. Catechol 2 3 dioxygenase, EC 1.13.11.2
   O2 + Catechol => 2-Hydroxymuconate semialdehyde  (cytosol)

2. 2 Hydroxymuconate semialdehyde, EC 1.2.1.85
   H2O + NAD+ + 2-Hydroxymuconate semialdehyde => 3 H+ + NADH + 2-Hydroxymuconate  (cytosol)

3. 4 oxalocrotonate tautomerase, EC 5.3.2.6
   2-Hydroxymuconate <=> 4-oxalocrotonate  (cytosol)
   Genes: WP_018394433.1

4. 4 oxalocrotonate decarboxylase
   H+ + 4-oxalocrotonate => CO2 + 2-Oxopent-4-enoate  (cytosol)
   Genes: WP_063975537.1

Genes: WP_063975537.1, WP_018394433.1

Subsystem: Aromatic Compounds Degradation, Toluene Pathway